Phenylalanine, tyrosine and tryptophan biosynthesis - Anolis carolinensis (green anole)
KEGG pathway acs00400
Organism: Anolis carolinensis (green anole) (Eukaryotes > Animals > Reptiles > Squamata)
Projected from a reference pathway through KEGG orthologs, so not all of it need apply to this organism.
Class: Metabolism > Amino acid metabolism

[Reactions]
Phenylpyruvate <=> L-Phenylalanine. L-Phenylalanine + 2-Oxoglutarate <=> Phenylpyruvate + L-Glutamate (R00694, EC 2.6.1.1, 2.6.1.5). Catalysed by tyrosine aminotransferase: tat (100559092); aspartate aminotransferase, cytoplasmic: got1 (100554156), got1l1 (100556143); aspartate aminotransferase, mitochondrial: got2 (100559689).
3-(4-Hydroxyphenyl)pyruvate <=> L-Tyrosine. L-Tyrosine + 2-Oxoglutarate <=> 3-(4-Hydroxyphenyl)pyruvate + L-Glutamate (R00734, EC 2.6.1.1, 2.6.1.5). Catalysed by tyrosine aminotransferase: tat; aspartate aminotransferase, cytoplasmic: got1, got1l1; aspartate aminotransferase, mitochondrial: got2.
L-Phenylalanine => Phenylpyruvate. L-Phenylalanine + H2O + Oxygen <=> Phenylpyruvate + Ammonia + Hydrogen peroxide (R00689, EC 1.4.3.2). Catalysed by L-amino-acid oxidase: 100563852, 100566795, 100566990, 100567189.
L-Phenylalanine => L-Tyrosine. Tetrahydrobiopterin + L-Phenylalanine + Oxygen <=> Dihydrobiopterin + L-Tyrosine + H2O (R01795, EC 1.14.16.1). Catalysed by phenylalanine-4-hydroxylase: pah (100562752).
L-Tyrosine => 3-(4-Hydroxyphenyl)pyruvate. L-Tyrosine + H2O + Oxygen <=> 3-(4-Hydroxyphenyl)pyruvate + Ammonia + Hydrogen peroxide (R00729, EC 1.4.3.2). Catalysed by L-amino-acid oxidase: 100563852, 100566795, 100566990, 100567189.

[Compounds on the reference map, across all species]
Phosphoenolpyruvate; L-Tryptophan; L-Phenylalanine; L-Tyrosine; Anthranilate; 5-Phospho-alpha-D-ribose 1-diphosphate; Phenylpyruvate; 3,4-Dihydroxybenzoate; Chorismate; Prephenate; D-Erythrose 4-phosphate; Quinate; D-Fructose 1,6-bisphosphate; L-Aspartate 4-semialdehyde; Indole; Shikimate; 3-Hydroxybenzoate; L-Arogenate; 3-Dehydroquinate; D-Fructose 1-phosphate; 3-(4-Hydroxyphenyl)pyruvate; 5-O-(1-Carboxyvinyl)-3-phosphoshikimate; 1-(2-Carboxyphenylamino)-1-deoxy-D-ribulose 5-phosphate; 3-Dehydroshikimate; Shikimate 3-phosphate; Indoleglycerol phosphate; N-(5-Phospho-D-ribosyl)anthranilate; 2-Dehydro-3-deoxy-D-arabino-heptonate 7-phosphate; 6-Deoxy-5-ketofructose 1-phosphate; 2-Amino-3,7-dideoxy-D-threo-hept-6-ulosonic acid; L-Homophenylalanine; 2-Oxo-4-phenylbutyric acid; 2-Benzylmalic acid; 3-Benzylmalic acid; (4R,5R)-4,5-Dihydroxycyclohexa-1(6),2-diene-1-carboxylate

[Related pathways]
Glycolysis / Gluconeogenesis; Pentose phosphate pathway; Ubiquinone and other terpenoid-quinone biosynthesis; Tyrosine metabolism; Phenylalanine metabolism; Tryptophan metabolism; Folate biosynthesis
